Riboflavin biosynthesis in Methanocaldococcus vulcanius M7

Class: Cofactor biosynthesis. Proteins placed by automatic annotation (unreviewed entries).

Sub-pathway: 2-hydroxy-3-oxobutyl phosphate from D-ribulose 5-phosphate
Step 1 of 1: 3,4-dihydroxy-2-butanone-4-phosphate synthase (EC 4.1.99.12). Genes: ribB (Metvu_0493, C9RFK0)
  D-ribulose 5-phosphate = (2S)-2-hydroxy-3-oxobutyl phosphate + formate + H(+) [RHEA:18457]

Sub-pathway: riboflavin from 2-hydroxy-3-oxobutyl phosphate and 5-amino-6-(D-ribitylamino)uracil
Step 1 of 2: 6,7-dimethyl-8-ribityllumazine synthase (EC 2.5.1.78). Genes: ribH (Metvu_1230, C9RHN4)
  (2S)-2-hydroxy-3-oxobutyl phosphate + 5-amino-6-(D-ribitylamino)uracil = 6,7-dimethyl-8-(1-D-ribityl)lumazine + phosphate + 2 H2O + H(+) [RHEA:26152]
Step 2 of 2: riboflavin synthase (EC 2.5.1.9). Genes: Metvu_1516 (C9RDJ0)
  2 6,7-dimethyl-8-(1-D-ribityl)lumazine + H(+) = 5-amino-6-(D-ribitylamino)uracil + riboflavin [RHEA:20772]

Not placed at a step:
Member: 2,5-diamino-6-(ribosylamino)-4(3H)-pyrimidinone 5'-phosphate reductase (EC 1.1.1.302). Genes: Metvu_1215 (C9RHM0)
  2,5-diamino-6-(1-D-ribitylamino)pyrimidin-4(3H)-one 5'-phosphate + NADP(+) = 2,5-diamino-6-(1-D-ribosylamino)pyrimidin-4(3H)-one 5'-phosphate + NADPH + H(+) [RHEA:27278]
  2,5-diamino-6-(1-D-ribitylamino)pyrimidin-4(3H)-one 5'-phosphate + NAD(+) = 2,5-diamino-6-(1-D-ribosylamino)pyrimidin-4(3H)-one 5'-phosphate + NADH + H(+) [RHEA:27274]
